Glycine, serine and threonine metabolism - Nostoc flagelliforme
KEGG pathway nfl00260
Organism: Nostoc flagelliforme (Prokaryotes > Bacteria > Cyanobacteriota > Nostoc)
Genes are placed on KEGG's reference pathway by orthology. The organism may not use every step.
Class: Metabolism > Amino acid metabolism

Threonine biosynthesis, aspartate => homoserine => threonine (module M00018, complete in this genome)
1) L-Aspartate => 4-Phospho-L-aspartate. ATP + L-Aspartate <=> ADP + 4-Phospho-L-aspartate (R00480, EC 2.7.2.4). Catalysed by aspartate kinase: COO91_03136.
2) 4-Phospho-L-aspartate => L-Aspartate 4-semialdehyde. L-Aspartate 4-semialdehyde + Orthophosphate + NADP+ <=> 4-Phospho-L-aspartate + NADPH + H+ (R02291, EC 1.2.1.11). Catalysed by aspartate-semialdehyde dehydrogenase: COO91_02361.
3) L-Aspartate 4-semialdehyde <=> L-Homoserine. L-Homoserine + NAD+ <=> L-Aspartate 4-semialdehyde + NADH + H+ (R01773, EC 1.1.1.3). Catalysed by homoserine dehydrogenase: COO91_04659. Alternatively: L-Homoserine + NADP+ <=> L-Aspartate 4-semialdehyde + NADPH + H+ (R01775, EC 1.1.1.3). Catalysed by homoserine dehydrogenase: COO91_04659.
4) L-Homoserine => O-Phospho-L-homoserine. ATP + L-Homoserine <=> ADP + O-Phospho-L-homoserine (R01771, EC 2.7.1.39). Catalysed by homoserine kinase: COO91_03877.
5) O-Phospho-L-homoserine => L-Threonine. O-Phospho-L-homoserine + H2O <=> L-Threonine + Orthophosphate (R01466, EC 4.2.3.1). Catalysed by threonine synthase: COO91_01899, COO91_01909.

Glycine cleavage system (module M00621, complete in this genome)
1) Glycine + Lipoylprotein <=> [Protein]-S8-aminomethyldihydrolipoyllysine + CO2 (R03425, EC 1.4.4.2). Catalysed by glycine cleavage system P protein (glycine dehydrogenase): COO91_03924.
2) [Protein]-S8-aminomethyldihydrolipoyllysine + Tetrahydrofolate <=> Dihydrolipoylprotein + 5,10-Methylenetetrahydrofolate + Ammonia (R04125, EC 2.1.2.10). Catalysed by glycine cleavage system T protein (aminomethyltransferase): COO91_03921.
3) Dihydrolipoylprotein => Lipoylprotein. Dihydrolipoylprotein + NAD+ <=> Lipoylprotein + NADH + H+ (R03815, EC 1.8.1.4). Catalysed by dihydrolipoyl dehydrogenase: COO91_06008.
4) From the substrate of step 2: Glycine + Tetrahydrofolate => Ammonia + 5,10-Methylenetetrahydrofolate. Glycine + Tetrahydrofolate + NAD+ <=> 5,10-Methylenetetrahydrofolate + Ammonia + CO2 + NADH + H+ (R01221, EC 1.4.1.27). Catalysed by glycine cleavage system P protein (glycine dehydrogenase): COO91_03924; dihydrolipoyl dehydrogenase: COO91_06008; glycine cleavage system T protein (aminomethyltransferase): COO91_03921; glycine cleavage system H protein: COO91_03922.

Further reactions
  L-Aspartate 4-semialdehyde => L-2,4-Diaminobutanoate. L-Glutamate + L-Aspartate 4-semialdehyde <=> 2-Oxoglutarate + L-2,4-Diaminobutanoate (R06977, EC 2.6.1.76). Catalysed by diaminobutyrate-2-oxoglutarate transaminase: COO91_07666.
  Glycine <=> L-Serine. 5,10-Methylenetetrahydrofolate + Glycine + H2O <=> Tetrahydrofolate + L-Serine (R00945, EC 2.1.2.1). Catalysed by glycine hydroxymethyltransferase: COO91_02661.
  L-Serine => Pyruvate. L-Serine <=> Pyruvate + Ammonia (R00220, EC 4.3.1.19). Catalysed by threonine dehydratase: COO91_02072.
  3-Phospho-D-glycerate <=> 3-Phosphonooxypyruvate. 3-Phospho-D-glycerate + NAD+ <=> 3-Phosphonooxypyruvate + NADH + H+ (R01513, EC 1.1.1.95). Catalysed by D-3-phosphoglycerate dehydrogenase / 2-oxoglutarate reductase: COO91_00624.
  L-Threonine <=> Glycine. L-Threonine <=> Glycine + Acetaldehyde (R00751, EC 4.1.2.48). Catalysed by threonine aldolase: COO91_08743.
  Glycine <=> Glyoxylate. Glycine + 2-Oxoglutarate <=> Glyoxylate + L-Glutamate (R00372, EC 2.6.1.44). Catalysed by alanine-glyoxylate transaminase / serine-glyoxylate transaminase / serine-pyruvate transaminase: COO91_03061.
  Glycine <=> L-Allothreonine. L-Allothreonine <=> Glycine + Acetaldehyde (R06171, EC 4.1.2.48). Catalysed by threonine aldolase: COO91_08743.
  L-Allothreonine => L-2-Amino-3-oxobutanoic acid. L-Allothreonine + NADP+ <=> L-2-Amino-3-oxobutanoic acid + NADPH + H+ (R10851, EC 1.1.1.381). Catalysed by 3-hydroxy acid dehydrogenase / malonic semialdehyde reductase: COO91_00139.
  L-Threonine => 2-Oxobutanoate. L-Threonine <=> 2-Oxobutanoate + Ammonia (R00996, EC 4.3.1.19). Catalysed by threonine dehydratase: COO91_02072.
  L-Serine <=> Hydroxypyruvate. L-Serine + Pyruvate <=> Hydroxypyruvate + L-Alanine (R00585, EC 2.6.1.51). Catalysed by alanine-glyoxylate transaminase / serine-glyoxylate transaminase / serine-pyruvate transaminase: COO91_03061.
  L-Serine <=> Glycine. L-Serine + Glyoxylate <=> Hydroxypyruvate + Glycine (R00588, EC 2.6.1.45). Catalysed by alanine-glyoxylate transaminase / serine-glyoxylate transaminase / serine-pyruvate transaminase: COO91_03061.
  L-Serine => L-Tryptophan. L-Serine + Indoleglycerol phosphate <=> L-Tryptophan + D-Glyceraldehyde 3-phosphate + H2O (R02722, EC 4.2.1.20). Catalysed by tryptophan synthase alpha chain: COO91_00786, COO91_05142; tryptophan synthase beta chain: COO91_00788, COO91_06013.
  D-Glycerate => 3-Phospho-D-glycerate. ATP + D-Glycerate <=> ADP + 3-Phospho-D-glycerate (R01514, EC 2.7.1.31). Catalysed by D-glycerate 3-kinase: COO91_07207.
  2-Phospho-D-glycerate <=> 3-Phospho-D-glycerate (R01518, EC 5.4.2.12). Catalysed by 2,3-bisphosphoglycerate-independent phosphoglycerate mutase: COO91_06628.

Modules complete in this genome
  Threonine biosynthesis, aspartate => homoserine => threonine (M00018)
  Glycine cleavage system (M00621)
